L-lysine biosynthesis via DAP pathway in Embleya scabrispora

Class: Amino-acid biosynthesis. Proteins placed by automatic annotation (unreviewed entries).

Sub-pathway: (S)-tetrahydrodipicolinate from L-aspartate
Step 1 of 4: aspartate kinase (EC 2.7.2.4). Genes: B4N89_44595 (A0A1T3NLG0)
  L-aspartate + ATP = 4-phospho-L-aspartate + ADP [RHEA:23776]
Step 2 of 4: aspartate-semialdehyde dehydrogenase (EC 1.2.1.11). Genes: asd (B4N89_15850, A0A1T3NZZ1)
  L-aspartate 4-semialdehyde + phosphate + NADP(+) = 4-phospho-L-aspartate + NADPH + H(+) [RHEA:24284]
Step 3 of 4: 4-hydroxy-tetrahydrodipicolinate synthase (EC 4.3.3.7). Genes: dapA (B4N89_44400, A0A1T3NL99), dapA (B4N89_39325, A0A1T3NN38), dapA (B4N89_21475, A0A1T3P233)
  L-aspartate 4-semialdehyde + pyruvate = (2S,4S)-4-hydroxy-2,3,4,5-tetrahydrodipicolinate + H2O + H(+) [RHEA:34171]
Step 4 of 4: 4-hydroxy-tetrahydrodipicolinate reductase (EC 1.17.1.8). Genes: dapB (B4N89_21450, A0A1T3P801)
  (S)-2,3,4,5-tetrahydrodipicolinate + NAD(+) + H2O = (2S,4S)-4-hydroxy-2,3,4,5-tetrahydrodipicolinate + NADH + H(+) [RHEA:35323]
  (S)-2,3,4,5-tetrahydrodipicolinate + NADP(+) + H2O = (2S,4S)-4-hydroxy-2,3,4,5-tetrahydrodipicolinate + NADPH + H(+) [RHEA:35331]

Sub-pathway: LL-2,6-diaminopimelate from (S)-tetrahydrodipicolinate (succinylase route)
Step 1 of 3: 2,3,4,5-tetrahydropyridine-2,6-dicarboxylate N-succinyltransferase (EC 2.3.1.117). Genes: dapD (B4N89_23890, A0A1T3P3B2)
  (S)-2,3,4,5-tetrahydrodipicolinate + succinyl-CoA + H2O = (S)-2-succinylamino-6-oxoheptanedioate + CoA [RHEA:17325]
Step 3 of 3: succinyl-diaminopimelate desuccinylase (EC 3.5.1.18). Genes: B4N89_38560 (A0A1T3NMR4)
  N-succinyl-(2S,6S)-2,6-diaminopimelate + H2O = (2S,6S)-2,6-diaminopimelate + succinate [RHEA:22608]

Sub-pathway: DL-2,6-diaminopimelate from LL-2,6-diaminopimelate
Step 1 of 1: diaminopimelate epimerase (EC 5.1.1.7). Genes: dapF (B4N89_07110, A0A1T3NVH1)
  (2S,6S)-2,6-diaminopimelate = meso-2,6-diaminopimelate [RHEA:15393]

Sub-pathway: L-lysine from DL-2,6-diaminopimelate
Step 1 of 1: diaminopimelate decarboxylase (EC 4.1.1.20). Genes: lysA (B4N89_09395, A0A1T3NWW3), lysA (B4N89_23965, A0A1T3P3V5), lysA (B4N89_26260, A0A1T3P4E0)
  meso-2,6-diaminopimelate + H(+) = L-lysine + CO2 [RHEA:15101]
